(R)-noradrenaline biosynthesis in Gorilla gorilla gorilla

Class: Catecholamine biosynthesis. Proteins placed by automatic annotation (unreviewed entries).

Sub-pathway: (R)-noradrenaline from dopamine
Step 1 of 1: dopamine beta-monooxygenase (EC 1.14.17.1). Genes: DBH (G3RIW3)
  dopamine + 2 L-ascorbate + O2 = (R)-noradrenaline + 2 monodehydro-L-ascorbate radical + H2O [RHEA:19117]
